Regulon: Sme2.5_00029.1_g00003.1 targets (part 2 of 2)
Species: Solanum melongena
Database: PlantRegMap
Method: promoter scan with the factor's binding motif, no further support

Genes with the motif in their promoter, continued:
Sme2.5_02907.1_g00001.1, Sme2.5_23335.1_g00002.1, Sme2.5_13107.1_g00001.1, Sme2.5_01677.1_g00010.1, Sme2.5_12871.1_g00001.1, Sme2.5_09130.1_g00001.1, Sme2.5_05546.1_g00003.1, Sme2.5_02643.1_g00002.1, Sme2.5_05493.1_g00001.1, Sme2.5_02863.1_g00003.1, Sme2.5_00197.1_g00006.1, Sme2.5_04179.1_g00004.1, Sme2.5_01107.1_g00011.1, Sme2.5_10161.1_g00001.1, Sme2.5_05250.1_g00005.1, Sme2.5_02090.1_g00002.1, Sme2.5_02676.1_g00010.1, Sme2.5_03117.1_g00007.1, Sme2.5_04684.1_g00004.1, Sme2.5_00756.1_g00008.1, Sme2.5_02524.1_g00002.1, Sme2.5_04757.1_g00001.1, Sme2.5_13704.1_g00002.1, Sme2.5_00101.1_g00014.1, Sme2.5_05955.1_g00002.1,
Sme2.5_26298.1_g00001.1, Sme2.5_07399.1_g00005.1, Sme2.5_06487.1_g00004.1, Sme2.5_06865.1_g00003.1, Sme2.5_01972.1_g00007.1, Sme2.5_01851.1_g00007.1, Sme2.5_03612.1_g00004.1, Sme2.5_00340.1_g00014.1, Sme2.5_04845.1_g00005.1, Sme2.5_01348.1_g00006.1, Sme2.5_00445.1_g00010.1, Sme2.5_02932.1_g00011.1, Sme2.5_02937.1_g00002.1, Sme2.5_06233.1_g00002.1, Sme2.5_04720.1_g00002.1, Sme2.5_02768.1_g00002.1, Sme2.5_00482.1_g00006.1, Sme2.5_00334.1_g00005.1, Sme2.5_00563.1_g00022.1, Sme2.5_00652.1_g00008.1, Sme2.5_13833.1_g00002.1, Sme2.5_05728.1_g00003.1, Sme2.5_11568.1_g00002.1, Sme2.5_00412.1_g00007.1, Sme2.5_03467.1_g00003.1,
Sme2.5_20497.1_g00002.1, Sme2.5_03162.1_g00008.1, Sme2.5_10329.1_g00002.1, Sme2.5_10424.1_g00003.1, Sme2.5_02861.1_g00002.1, Sme2.5_05598.1_g00003.1, Sme2.5_00003.1_g00040.1, Sme2.5_01425.1_g00004.1, Sme2.5_04677.1_g00010.1, Sme2.5_00642.1_g00001.1, Sme2.5_03529.1_g00006.1, Sme2.5_01676.1_g00004.1, Sme2.5_00748.1_g00015.1, Sme2.5_02815.1_g00007.1, Sme2.5_00085.1_g00025.1, Sme2.5_00045.1_g00025.1, Sme2.5_01109.1_g00008.1, Sme2.5_00188.1_g00023.1, Sme2.5_06783.1_g00001.1, Sme2.5_07537.1_g00001.1, Sme2.5_03104.1_g00001.1, Sme2.5_02930.1_g00006.1, Sme2.5_08087.1_g00001.1, Sme2.5_02800.1_g00001.1, Sme2.5_00690.1_g00004.1,
Sme2.5_02450.1_g00005.1, Sme2.5_00357.1_g00012.1, Sme2.5_00267.1_g00008.1, Sme2.5_20884.1_g00001.1, Sme2.5_07562.1_g00002.1, Sme2.5_02984.1_g00001.1, Sme2.5_05265.1_g00005.1, Sme2.5_04509.1_g00001.1, Sme2.5_00019.1_g00006.1, Sme2.5_15179.1_g00002.1, Sme2.5_04298.1_g00001.1, Sme2.5_01563.1_g00006.1, Sme2.5_09403.1_g00001.1, Sme2.5_01031.1_g00006.1, Sme2.5_09197.1_g00001.1, Sme2.5_05924.1_g00002.1, Sme2.5_01220.1_g00002.1, Sme2.5_13543.1_g00001.1, Sme2.5_04102.1_g00022.1, Sme2.5_01612.1_g00002.1, Sme2.5_05532.1_g00004.1, Sme2.5_09063.1_g00001.1, Sme2.5_07000.1_g00002.1, Sme2.5_00008.1_g00013.1, Sme2.5_01562.1_g00009.1,
Sme2.5_16338.1_g00002.1, Sme2.5_06293.1_g00010.1, Sme2.5_04168.1_g00003.1, Sme2.5_00029.1_g00011.1, Sme2.5_01113.1_g00001.1, Sme2.5_00752.1_g00011.1, Sme2.5_00249.1_g00014.1, Sme2.5_00298.1_g00007.1, Sme2.5_00502.1_g00019.1, Sme2.5_06081.1_g00002.1, Sme2.5_01902.1_g00007.1, Sme2.5_01606.1_g00002.1, Sme2.5_06106.1_g00001.1, Sme2.5_00193.1_g00015.1, Sme2.5_06349.1_g00007.1, Sme2.5_11639.1_g00001.1, Sme2.5_01401.1_g00008.1, Sme2.5_12533.1_g00001.1, Sme2.5_00818.1_g00008.1, Sme2.5_00691.1_g00013.1, Sme2.5_00079.1_g00010.1, Sme2.5_01941.1_g00002.1, Sme2.5_05681.1_g00003.1, Sme2.5_01842.1_g00003.1, Sme2.5_00250.1_g00012.1,
Sme2.5_01599.1_g00007.1, Sme2.5_03906.1_g00007.1, Sme2.5_01980.1_g00012.1, Sme2.5_17965.1_g00001.1, Sme2.5_00429.1_g00006.1, Sme2.5_05600.1_g00005.1, Sme2.5_02722.1_g00009.1, Sme2.5_01401.1_g00004.1, Sme2.5_18302.1_g00001.1, Sme2.5_02650.1_g00008.1, Sme2.5_08937.1_g00001.1, Sme2.5_14780.1_g00001.1, Sme2.5_06956.1_g00002.1, Sme2.5_14984.1_g00001.1, Sme2.5_06816.1_g00001.1, Sme2.5_04005.1_g00003.1, Sme2.5_01149.1_g00007.1, Sme2.5_00923.1_g00009.1, Sme2.5_01107.1_g00009.1, Sme2.5_01940.1_g00001.1, Sme2.5_04853.1_g00003.1, Sme2.5_02383.1_g00001.1, Sme2.5_00370.1_g00019.1, Sme2.5_09073.1_g00002.1, Sme2.5_00100.1_g00018.1,
Sme2.5_00220.1_g00008.1, Sme2.5_00896.1_g00003.1, Sme2.5_03737.1_g00011.1, Sme2.5_01417.1_g00010.1, Sme2.5_05421.1_g00005.1, Sme2.5_09714.1_g00002.1, Sme2.5_27651.1_g00001.1, Sme2.5_07778.1_g00001.1, Sme2.5_17270.1_g00001.1, Sme2.5_03223.1_g00005.1, Sme2.5_00835.1_g00003.1, Sme2.5_00015.1_g00020.1, Sme2.5_04379.1_g00005.1, Sme2.5_00384.1_g00004.1, Sme2.5_00157.1_g00013.1, Sme2.5_01710.1_g00006.1, Sme2.5_05933.1_g00003.1, Sme2.5_00687.1_g00029.1, Sme2.5_07055.1_g00015.1, Sme2.5_06992.1_g00002.1, Sme2.5_00287.1_g00005.1, Sme2.5_07478.1_g00005.1, Sme2.5_00312.1_g00002.1, Sme2.5_02713.1_g00003.1, Sme2.5_06180.1_g00002.1,
Sme2.5_03976.1_g00001.1, Sme2.5_00268.1_g00017.1, Sme2.5_10173.1_g00005.1, Sme2.5_03867.1_g00004.1, Sme2.5_01215.1_g00010.1, Sme2.5_00130.1_g00003.1, Sme2.5_04622.1_g00002.1, Sme2.5_05437.1_g00003.1, Sme2.5_05893.1_g00004.1, Sme2.5_15156.1_g00001.1, Sme2.5_02586.1_g00005.1, Sme2.5_07096.1_g00004.1, Sme2.5_02074.1_g00003.1, Sme2.5_00332.1_g00007.1, Sme2.5_03685.1_g00009.1, Sme2.5_00407.1_g00019.1, Sme2.5_04026.1_g00002.1, Sme2.5_00047.1_g00015.1, Sme2.5_21766.1_g00001.1, Sme2.5_00151.1_g00011.1, Sme2.5_01645.1_g00006.1, Sme2.5_01265.1_g00007.1, Sme2.5_09702.1_g00004.1, Sme2.5_01648.1_g00011.1, Sme2.5_03441.1_g00007.1,
Sme2.5_03604.1_g00005.1, Sme2.5_02186.1_g00006.1, Sme2.5_06532.1_g00003.1, Sme2.5_02888.1_g00010.1, Sme2.5_08143.1_g00002.1, Sme2.5_18917.1_g00002.1, Sme2.5_02253.1_g00004.1, Sme2.5_00032.1_g00005.1, Sme2.5_04028.1_g00007.1, Sme2.5_00476.1_g00002.1, Sme2.5_17989.1_g00001.1, Sme2.5_10373.1_g00001.1, Sme2.5_00632.1_g00004.1, Sme2.5_16480.1_g00002.1, Sme2.5_22559.1_g00001.1, Sme2.5_15952.1_g00003.1, Sme2.5_00422.1_g00008.1, Sme2.5_00404.1_g00010.1, Sme2.5_07987.1_g00002.1, Sme2.5_06021.1_g00002.1, Sme2.5_01112.1_g00007.1, Sme2.5_01270.1_g00009.1, Sme2.5_24397.1_g00001.1, Sme2.5_01080.1_g00002.1, Sme2.5_02596.1_g00006.1,
Sme2.5_01861.1_g00002.1, Sme2.5_02221.1_g00006.1, Sme2.5_08905.1_g00001.1, Sme2.5_01178.1_g00003.1, Sme2.5_14457.1_g00001.1, Sme2.5_10078.1_g00002.1, Sme2.5_02755.1_g00005.1, Sme2.5_06915.1_g00001.1, Sme2.5_00118.1_g00023.1, Sme2.5_03649.1_g00001.1, Sme2.5_05767.1_g00001.1, Sme2.5_03174.1_g00003.1, Sme2.5_03647.1_g00004.1, Sme2.5_08544.1_g00002.1, Sme2.5_17139.1_g00001.1, Sme2.5_00902.1_g00014.1, Sme2.5_04965.1_g00006.1, Sme2.5_00182.1_g00032.1, Sme2.5_02037.1_g00004.1, Sme2.5_00950.1_g00015.1, Sme2.5_13515.1_g00001.1, Sme2.5_07532.1_g00002.1, Sme2.5_11044.1_g00002.1, Sme2.5_08824.1_g00001.1, Sme2.5_17905.1_g00001.1,
Sme2.5_07055.1_g00002.1, Sme2.5_05978.1_g00003.1, Sme2.5_29402.1_g00001.1, Sme2.5_03230.1_g00004.1, Sme2.5_00276.1_g00022.1, Sme2.5_09828.1_g00001.1, Sme2.5_04301.1_g00005.1, Sme2.5_00413.1_g00012.1, Sme2.5_02732.1_g00005.1, Sme2.5_03233.1_g00001.1, Sme2.5_02284.1_g00001.1, Sme2.5_12613.1_g00001.1, Sme2.5_01697.1_g00002.1, Sme2.5_08701.1_g00002.1, Sme2.5_03638.1_g00006.1, Sme2.5_00915.1_g00012.1, Sme2.5_03730.1_g00001.1, Sme2.5_01548.1_g00010.1, Sme2.5_03481.1_g00002.1, Sme2.5_00121.1_g00009.1, Sme2.5_05109.1_g00003.1, Sme2.5_02576.1_g00004.1, Sme2.5_01594.1_g00004.1, Sme2.5_16961.1_g00001.1, Sme2.5_08445.1_g00002.1,
Sme2.5_02619.1_g00002.1, Sme2.5_00953.1_g00001.1, Sme2.5_07783.1_g00003.1, Sme2.5_00696.1_g00009.1, Sme2.5_00317.1_g00002.1, Sme2.5_03141.1_g00010.1, Sme2.5_04668.1_g00005.1, Sme2.5_04865.1_g00002.1, Sme2.5_00831.1_g00009.1, Sme2.5_00967.1_g00002.1, Sme2.5_02330.1_g00006.1, Sme2.5_07449.1_g00001.1, Sme2.5_02253.1_g00005.1, Sme2.5_01739.1_g00001.1, Sme2.5_02294.1_g00006.1, Sme2.5_00095.1_g00014.1, Sme2.5_01086.1_g00001.1, Sme2.5_04382.1_g00003.1, Sme2.5_08889.1_g00001.1, Sme2.5_01049.1_g00001.1, Sme2.5_01472.1_g00007.1, Sme2.5_12890.1_g00004.1, Sme2.5_12648.1_g00001.1, Sme2.5_01500.1_g00005.1, Sme2.5_00350.1_g00003.1,
Sme2.5_04389.1_g00001.1, Sme2.5_07271.1_g00002.1, Sme2.5_03204.1_g00002.1, Sme2.5_18681.1_g00001.1, Sme2.5_06037.1_g00004.1, Sme2.5_10579.1_g00002.1, Sme2.5_00461.1_g00007.1, Sme2.5_04009.1_g00006.1, Sme2.5_13627.1_g00002.1, Sme2.5_03639.1_g00007.1, Sme2.5_00465.1_g00015.1, Sme2.5_02214.1_g00005.1, Sme2.5_02862.1_g00003.1, Sme2.5_31566.1_g00001.1, Sme2.5_00761.1_g00015.1, Sme2.5_15456.1_g00001.1, Sme2.5_00952.1_g00015.1, Sme2.5_01351.1_g00009.1, Sme2.5_01473.1_g00003.1, Sme2.5_31299.1_g00001.1, Sme2.5_04287.1_g00008.1, Sme2.5_08840.1_g00004.1, Sme2.5_01066.1_g00010.1, Sme2.5_00422.1_g00009.1, Sme2.5_04211.1_g00005.1,
Sme2.5_05032.1_g00001.1, Sme2.5_01333.1_g00013.1, Sme2.5_02292.1_g00011.1, Sme2.5_03001.1_g00005.1, Sme2.5_01775.1_g00012.1, Sme2.5_06086.1_g00004.1, Sme2.5_00009.1_g00001.1, Sme2.5_00693.1_g00007.1, Sme2.5_04745.1_g00003.1, Sme2.5_20760.1_g00001.1, Sme2.5_01179.1_g00007.1, Sme2.5_00616.1_g00002.1, Sme2.5_02740.1_g00011.1, Sme2.5_02904.1_g00004.1, Sme2.5_01222.1_g00007.1, Sme2.5_01613.1_g00007.1, Sme2.5_01097.1_g00016.1, Sme2.5_13956.1_g00002.1, Sme2.5_04000.1_g00001.1, Sme2.5_01561.1_g00009.1, Sme2.5_02863.1_g00005.1, Sme2.5_06632.1_g00003.1, Sme2.5_09669.1_g00004.1, Sme2.5_05346.1_g00004.1, Sme2.5_09883.1_g00001.1,
Sme2.5_19120.1_g00001.1, Sme2.5_09506.1_g00002.1, Sme2.5_05735.1_g00002.1, Sme2.5_02641.1_g00003.1, Sme2.5_02084.1_g00002.1, Sme2.5_00967.1_g00005.1, Sme2.5_04609.1_g00003.1, Sme2.5_01638.1_g00006.1, Sme2.5_02108.1_g00005.1, Sme2.5_05778.1_g00001.1, Sme2.5_02029.1_g00004.1, Sme2.5_01664.1_g00010.1, Sme2.5_02809.1_g00015.1, Sme2.5_26307.1_g00001.1, Sme2.5_01847.1_g00007.1, Sme2.5_00622.1_g00030.1, Sme2.5_10811.1_g00001.1, Sme2.5_04866.1_g00005.1, Sme2.5_11532.1_g00002.1, Sme2.5_00851.1_g00016.1, Sme2.5_00413.1_g00010.1, Sme2.5_01565.1_g00003.1, Sme2.5_01423.1_g00004.1, Sme2.5_03274.1_g00010.1, Sme2.5_00146.1_g00005.1,
Sme2.5_06021.1_g00001.1, Sme2.5_03994.1_g00002.1, Sme2.5_02161.1_g00004.1, Sme2.5_00026.1_g00006.1, Sme2.5_00051.1_g00019.1, Sme2.5_00006.1_g00019.1, Sme2.5_01156.1_g00003.1, Sme2.5_02494.1_g00001.1, Sme2.5_00008.1_g00008.1, Sme2.5_02219.1_g00006.1, Sme2.5_22898.1_g00001.1, Sme2.5_05166.1_g00001.1, Sme2.5_03110.1_g00002.1, Sme2.5_14173.1_g00001.1, Sme2.5_02131.1_g00007.1, Sme2.5_02149.1_g00002.1, Sme2.5_09222.1_g00006.1, Sme2.5_01428.1_g00013.1, Sme2.5_00333.1_g00007.1, Sme2.5_01045.1_g00003.1, Sme2.5_01862.1_g00002.1, Sme2.5_00013.1_g00024.1, Sme2.5_01048.1_g00009.1, Sme2.5_03231.1_g00011.1, Sme2.5_03584.1_g00004.1,
Sme2.5_01237.1_g00007.1, Sme2.5_22135.1_g00001.1, Sme2.5_02329.1_g00004.1, Sme2.5_00773.1_g00002.1, Sme2.5_01221.1_g00004.1, Sme2.5_05112.1_g00005.1, Sme2.5_00711.1_g00008.1, Sme2.5_03300.1_g00001.1, Sme2.5_04204.1_g00004.1, Sme2.5_03987.1_g00001.1, Sme2.5_06729.1_g00002.1, Sme2.5_03305.1_g00002.1, Sme2.5_08144.1_g00002.1, Sme2.5_08275.1_g00002.1, Sme2.5_01034.1_g00001.1, Sme2.5_01604.1_g00012.1, Sme2.5_02133.1_g00003.1, Sme2.5_02189.1_g00009.1, Sme2.5_03537.1_g00010.1, Sme2.5_00938.1_g00005.1, Sme2.5_10188.1_g00004.1, Sme2.5_15407.1_g00002.1, Sme2.5_02007.1_g00002.1, Sme2.5_06506.1_g00002.1, Sme2.5_05755.1_g00002.1,
Sme2.5_02907.1_g00003.1, Sme2.5_03003.1_g00007.1, Sme2.5_02976.1_g00003.1, Sme2.5_04684.1_g00005.1, Sme2.5_00010.1_g00003.1, Sme2.5_02296.1_g00004.1, Sme2.5_05782.1_g00004.1, Sme2.5_03192.1_g00003.1, Sme2.5_00790.1_g00006.1, Sme2.5_00334.1_g00006.1, Sme2.5_00522.1_g00002.1, Sme2.5_14823.1_g00002.1, Sme2.5_12343.1_g00002.1, Sme2.5_11371.1_g00003.1, Sme2.5_04609.1_g00005.1, Sme2.5_00305.1_g00002.1, Sme2.5_04457.1_g00004.1, Sme2.5_00687.1_g00027.1, Sme2.5_02641.1_g00002.1, Sme2.5_05213.1_g00003.1, Sme2.5_05795.1_g00002.1, Sme2.5_04445.1_g00005.1, Sme2.5_07952.1_g00001.1, Sme2.5_00226.1_g00006.1, Sme2.5_02246.1_g00003.1,
Sme2.5_05595.1_g00001.1, Sme2.5_00634.1_g00015.1, Sme2.5_03084.1_g00003.1, Sme2.5_06749.1_g00002.1, Sme2.5_09133.1_g00003.1, Sme2.5_15758.1_g00001.1, Sme2.5_01260.1_g00001.1, Sme2.5_07424.1_g00002.1, Sme2.5_00136.1_g00012.1, Sme2.5_02483.1_g00003.1, Sme2.5_05447.1_g00002.1, Sme2.5_05480.1_g00001.1, Sme2.5_03110.1_g00005.1, Sme2.5_05600.1_g00006.1, Sme2.5_05981.1_g00004.1, Sme2.5_07718.1_g00003.1, Sme2.5_27569.1_g00001.1, Sme2.5_01440.1_g00006.1, Sme2.5_01785.1_g00007.1, Sme2.5_01625.1_g00006.1, Sme2.5_16672.1_g00001.1, Sme2.5_00146.1_g00011.1, Sme2.5_05532.1_g00002.1, Sme2.5_01724.1_g00015.1, Sme2.5_00340.1_g00003.1,
Sme2.5_09811.1_g00002.1, Sme2.5_06762.1_g00001.1, Sme2.5_10096.1_g00003.1, Sme2.5_05446.1_g00001.1, Sme2.5_04323.1_g00002.1, Sme2.5_03766.1_g00001.1, Sme2.5_10506.1_g00001.1, Sme2.5_00126.1_g00020.1, Sme2.5_04184.1_g00005.1, Sme2.5_06987.1_g00001.1, Sme2.5_01963.1_g00003.1, Sme2.5_01681.1_g00002.1, Sme2.5_01362.1_g00004.1, Sme2.5_00061.1_g00013.1, Sme2.5_00307.1_g00014.1, Sme2.5_01491.1_g00001.1, Sme2.5_00222.1_g00025.1, Sme2.5_01431.1_g00003.1, Sme2.5_03459.1_g00004.1, Sme2.5_03219.1_g00006.1, Sme2.5_01998.1_g00004.1, Sme2.5_00287.1_g00011.1, Sme2.5_01279.1_g00011.1, Sme2.5_00066.1_g00031.1, Sme2.5_02089.1_g00004.1,
Sme2.5_06748.1_g00002.1, Sme2.5_01898.1_g00004.1, Sme2.5_06085.1_g00003.1, Sme2.5_09509.1_g00004.1, Sme2.5_02316.1_g00009.1, Sme2.5_16681.1_g00001.1, Sme2.5_01378.1_g00003.1, Sme2.5_05294.1_g00005.1, Sme2.5_09236.1_g00001.1, Sme2.5_00356.1_g00012.1, Sme2.5_04661.1_g00003.1, Sme2.5_02874.1_g00008.1, Sme2.5_06583.1_g00004.1, Sme2.5_04863.1_g00001.1, Sme2.5_02665.1_g00002.1, Sme2.5_13433.1_g00001.1, Sme2.5_11706.1_g00003.1, Sme2.5_00400.1_g00003.1, Sme2.5_07134.1_g00001.1, Sme2.5_00316.1_g00010.1, Sme2.5_11843.1_g00001.1, Sme2.5_10076.1_g00001.1, Sme2.5_08578.1_g00003.1, Sme2.5_04336.1_g00005.1, Sme2.5_00014.1_g00005.1,
Sme2.5_00302.1_g00014.1, Sme2.5_04922.1_g00002.1, Sme2.5_00687.1_g00009.1, Sme2.5_00825.1_g00007.1, Sme2.5_15198.1_g00003.1, Sme2.5_01069.1_g00016.1, Sme2.5_05054.1_g00004.1, Sme2.5_15960.1_g00004.1, Sme2.5_00745.1_g00005.1, Sme2.5_04465.1_g00001.1, Sme2.5_06987.1_g00003.1, Sme2.5_03521.1_g00002.1, Sme2.5_00212.1_g00006.1, Sme2.5_01159.1_g00002.1, Sme2.5_01965.1_g00007.1, Sme2.5_00870.1_g00007.1, Sme2.5_04584.1_g00002.1, Sme2.5_02243.1_g00003.1, Sme2.5_02276.1_g00007.1, Sme2.5_03048.1_g00003.1, Sme2.5_04849.1_g00003.1, Sme2.5_07144.1_g00001.1, Sme2.5_00390.1_g00014.1, Sme2.5_00132.1_g00011.1, Sme2.5_26509.1_g00001.1,
Sme2.5_00967.1_g00016.1, Sme2.5_00338.1_g00010.1, Sme2.5_07378.1_g00002.1, Sme2.5_02141.1_g00004.1, Sme2.5_06596.1_g00001.1, Sme2.5_00098.1_g00007.1, Sme2.5_15644.1_g00001.1, Sme2.5_02125.1_g00001.1, Sme2.5_00225.1_g00009.1, Sme2.5_08282.1_g00001.1, Sme2.5_00122.1_g00004.1, Sme2.5_11793.1_g00004.1, Sme2.5_07011.1_g00001.1, Sme2.5_01428.1_g00002.1, Sme2.5_07550.1_g00002.1, Sme2.5_09344.1_g00004.1, Sme2.5_09024.1_g00002.1, Sme2.5_01328.1_g00004.1, Sme2.5_08764.1_g00001.1, Sme2.5_00453.1_g00002.1, Sme2.5_06175.1_g00002.1, Sme2.5_03333.1_g00009.1, Sme2.5_02715.1_g00005.1, Sme2.5_01892.1_g00007.1, Sme2.5_00104.1_g00002.1,
Sme2.5_00080.1_g00001.1, Sme2.5_01628.1_g00012.1, Sme2.5_00393.1_g00014.1, Sme2.5_05575.1_g00002.1, Sme2.5_00420.1_g00015.1, Sme2.5_05265.1_g00003.1, Sme2.5_00122.1_g00006.1, Sme2.5_16871.1_g00001.1, Sme2.5_04366.1_g00001.1, Sme2.5_02390.1_g00002.1, Sme2.5_13983.1_g00002.1, Sme2.5_07794.1_g00001.1, Sme2.5_07712.1_g00005.1, Sme2.5_00282.1_g00009.1, Sme2.5_01088.1_g00012.1, Sme2.5_02385.1_g00004.1, Sme2.5_06123.1_g00005.1, Sme2.5_01791.1_g00009.1, Sme2.5_04622.1_g00003.1, Sme2.5_00628.1_g00002.1, Sme2.5_00750.1_g00002.1, Sme2.5_03705.1_g00001.1, Sme2.5_12766.1_g00001.1, Sme2.5_00271.1_g00003.1, Sme2.5_03766.1_g00004.1,
Sme2.5_06730.1_g00001.1, Sme2.5_01969.1_g00007.1, Sme2.5_17420.1_g00001.1, Sme2.5_00123.1_g00013.1, Sme2.5_00778.1_g00004.1, Sme2.5_01937.1_g00005.1, Sme2.5_10022.1_g00001.1, Sme2.5_08659.1_g00003.1, Sme2.5_16259.1_g00001.1, Sme2.5_14445.1_g00003.1, Sme2.5_00989.1_g00001.1, Sme2.5_06973.1_g00003.1, Sme2.5_00730.1_g00014.1, Sme2.5_00389.1_g00001.1, Sme2.5_00465.1_g00014.1, Sme2.5_01125.1_g00004.1, Sme2.5_07259.1_g00005.1, Sme2.5_08833.1_g00001.1, Sme2.5_03629.1_g00002.1, Sme2.5_02498.1_g00001.1, Sme2.5_11088.1_g00001.1, Sme2.5_01242.1_g00011.1, Sme2.5_10794.1_g00002.1, Sme2.5_02531.1_g00002.1, Sme2.5_19947.1_g00001.1,
Sme2.5_00413.1_g00004.1, Sme2.5_25739.1_g00001.1, Sme2.5_11618.1_g00001.1, Sme2.5_00613.1_g00014.1, Sme2.5_00002.1_g00028.1, Sme2.5_09702.1_g00002.1, Sme2.5_00497.1_g00005.1, Sme2.5_03149.1_g00002.1, Sme2.5_02189.1_g00005.1, Sme2.5_02115.1_g00010.1, Sme2.5_26766.1_g00001.1, Sme2.5_00689.1_g00009.1, Sme2.5_00575.1_g00007.1, Sme2.5_02106.1_g00005.1, Sme2.5_05788.1_g00004.1, Sme2.5_02173.1_g00003.1, Sme2.5_00835.1_g00017.1, Sme2.5_01021.1_g00010.1, Sme2.5_03130.1_g00007.1, Sme2.5_01910.1_g00008.1, Sme2.5_01211.1_g00006.1, Sme2.5_00571.1_g00002.1, Sme2.5_01797.1_g00002.1, Sme2.5_02578.1_g00001.1, Sme2.5_03298.1_g00001.1,
Sme2.5_00810.1_g00022.1, Sme2.5_06128.1_g00005.1, Sme2.5_09524.1_g00001.1, Sme2.5_08771.1_g00002.1, Sme2.5_06841.1_g00004.1, Sme2.5_03208.1_g00002.1, Sme2.5_06961.1_g00001.1, Sme2.5_00977.1_g00013.1, Sme2.5_12768.1_g00002.1, Sme2.5_00365.1_g00009.1, Sme2.5_09007.1_g00002.1, Sme2.5_01085.1_g00004.1, Sme2.5_01265.1_g00006.1, Sme2.5_01033.1_g00005.1, Sme2.5_08814.1_g00002.1, Sme2.5_23183.1_g00001.1, Sme2.5_02196.1_g00001.1, Sme2.5_16330.1_g00002.1, Sme2.5_04820.1_g00002.1, Sme2.5_08301.1_g00001.1, Sme2.5_00137.1_g00014.1, Sme2.5_09461.1_g00002.1, Sme2.5_07210.1_g00005.1, Sme2.5_22473.1_g00001.1, Sme2.5_01937.1_g00006.1,
Sme2.5_05091.1_g00002.1
